Protein biosynthesis > ribosome biogenesis > small ribosomal subunit (SSU) > SSU proteome > component RPS25
Oryza alta, MapMan bin assignment (PLAZA 5.0)

Identifier: 17.1.3.1.26
Parent bin: Protein biosynthesis > ribosome biogenesis > small ribosomal subunit (SSU) > SSU proteome

Genes assigned to this bin (9):
- GWHGAZTO010499
- GWHGAZTO020199
- GWHGAZTO040068
- GWHGAZTO042821
- GWHGAZTO049768
- GWHGAZTO052814
- GWHGAZTO062690
- GWHGAZTO096339
- GWHGAZTO099200
